Mycoplasmopsis cynos 78726

Carbohydrate-active enzymes of this genome, by CAZy family (locus or protein name [GenBank protein]).
Taxonomy ID: 171284
Lineage: cellular organisms; Bacteria; Bacillati; Mycoplasmatota; Mycoplasmoidales; Metamycoplasmataceae; Mycoplasmopsis
Glycoside Hydrolases (GH) in 12 proteins; GlycosylTransferases (GT) in 1 proteins; Carbohydrate Esterases (CE) in 1 proteins; Carbohydrate-Binding Modules (CBM) in 3 proteins

GH2 (1): RRG44_03460 [WQQ19146.1]
GH13 (3): RRG44_01870 [WQQ19559.1]; RRG44_01680 [WQQ19523.1]; RRG44_01940 [WQQ19573.1]
GH20 (2): RRG44_01105 [WQQ19411.1]; RRG44_01110 [WQQ19412.1]
GH33 (2): RRG44_02425 [WQQ18952.1]; RRG44_02430 [WQQ18953.1]
GH65 (1): RRG44_01945 [WQQ19574.1]
GH84 (1): RRG44_03705 [WQQ19191.1]
GTnc (1): RRG44_02705 [WQQ19005.1]
CE9 (1): RRG44_00360 (NagA) [WQQ19272.1]
CBM32+GH20 (1): RRG44_01055 [WQQ19401.1]
CBM48+GH13 (1): RRG44_01935 [WQQ19572.1]
CBM71 (1): RRG44_03450 [WQQ19610.1]